Organism: Oryza sativa Japonica Group

Ligands in cell-cell communication lists:
- Os03g0788600: listed by PlantPhoneDB; from orthologs
- Os03g0788700: listed by PlantPhoneDB; from orthologs
- Os07g0160600: listed by PlantPhoneDB; from orthologs
- Q852N8: listed by PlantPhoneDB; from orthologs

Receptor: Os02g0461500